Glycolysis / Gluconeogenesis - Bifidobacterium lemurum
KEGG pathway blem00010
Organism: Bifidobacterium lemurum (Prokaryotes > Bacteria > Actinomycetota > Bifidobacterium)
The steps and any description are KEGG's general ones. This genome's genes are matched to them by orthology.
Class: Metabolism > Carbohydrate metabolism

Glycolysis is the process of converting glucose into pyruvate and generating small amounts of ATP (energy) and NADH (reducing power). It is a central pathway that produces important precursor metabolites: six-carbon compounds of glucose-6P and fructose-6P and three-carbon compounds of glycerone-P, glyceraldehyde-3P, glycerate-3P, phosphoenolpyruvate, and pyruvate. Acetyl-CoA, another important precursor metabolite, is produced by oxidative decarboxylation of pyruvate. When the enzyme genes of this pathway are examined in completely sequenced genomes, the reaction steps of three-carbon compounds from glycerone-P to pyruvate form a conserved core module, which is found in almost all organisms and which sometimes contains operon structures in bacterial genomes. Gluconeogenesis is a synthesis pathway of glucose from noncarbohydrate precursors. It is essentially a reversal of glycolysis with minor variations of alternative paths.

Glycolysis, core module involving three-carbon compounds (module M00002, complete in this genome):
Step 1: Glycerone phosphate <=> D-Glyceraldehyde 3-phosphate. D-Glyceraldehyde 3-phosphate <=> Glycerone phosphate (R01015, EC 5.3.1.1). Catalysed by triosephosphate isomerase (TIM): BL8807_09765.
Step 2: D-Glyceraldehyde 3-phosphate <=> 3-Phospho-D-glyceroyl phosphate. D-Glyceraldehyde 3-phosphate + Orthophosphate + NAD+ <=> 3-Phospho-D-glyceroyl phosphate + NADH + H+ (R01061, EC 1.2.1.12). Catalysed by glyceraldehyde 3-phosphate dehydrogenase (phosphorylating): gap (BL8807_00115).
Step 3: 3-Phospho-D-glyceroyl phosphate <=> 3-Phospho-D-glycerate. ATP + 3-Phospho-D-glycerate <=> ADP + 3-Phospho-D-glyceroyl phosphate (R01512, EC 2.7.2.3). Catalysed by phosphoglycerate kinase: BL8807_09770.
Step 4: 3-Phospho-D-glycerate <=> 2-Phospho-D-glycerate. 2-Phospho-D-glycerate <=> 3-Phospho-D-glycerate (R01518, EC 5.4.2.11). Catalysed by 2,3-bisphosphoglycerate-dependent phosphoglycerate mutase: BL8807_06710.
Step 5: 2-Phospho-D-glycerate <=> Phosphoenolpyruvate. 2-Phospho-D-glycerate <=> Phosphoenolpyruvate + H2O (R00658, EC 4.2.1.11). Catalysed by enolase 1/2/3: eno (BL8807_08275).
Step 6: Phosphoenolpyruvate => Pyruvate. ATP + Pyruvate <=> ADP + Phosphoenolpyruvate (R00200, EC 2.7.1.40). Catalysed by pyruvate kinase: pyk (BL8807_08475).

Glycolysis (Embden-Meyerhof pathway), glucose => pyruvate (module M00001, partly present):
Step 1: alpha-D-Glucose => alpha-D-Glucose 6-phosphate. ATP + alpha-D-Glucose <=> ADP + alpha-D-Glucose 6-phosphate (R01786, EC 2.7.1.2). Catalysed by glucokinase: BL8807_04365. Alternatively: Polyphosphate + alpha-D-Glucose <=> Polyphosphate + alpha-D-Glucose 6-phosphate (R02189, EC 2.7.1.63). Catalysed by polyphosphate glucokinase: BL8807_07810.
Step 2: alpha-D-Glucose 6-phosphate <=> D-Fructose 6-phosphate. Reaction R13199. No gene is listed for this step.
Step 3: D-Fructose 6-phosphate => D-Fructose 1,6-bisphosphate. Reaction R00756 or R05805. No gene is listed for this step.
Step 4: D-Fructose 1,6-bisphosphate <=> Glycerone phosphate + D-Glyceraldehyde 3-phosphate (R01068, EC 4.1.2.13). Catalysed by fructose-bisphosphate aldolase, class II: fbaA (BL8807_04600).
Step 5: Glycerone phosphate <=> D-Glyceraldehyde 3-phosphate. Reaction R01015 (BL8807_09765), as in step 1 of module M00002.
Step 6: D-Glyceraldehyde 3-phosphate <=> 3-Phospho-D-glyceroyl phosphate. Reaction R01061 (gap), as in step 2 of module M00002.
Step 7: 3-Phospho-D-glyceroyl phosphate <=> 3-Phospho-D-glycerate. Reaction R01512 (BL8807_09770), as in step 3 of module M00002.
Step 8: 3-Phospho-D-glycerate <=> 2-Phospho-D-glycerate. Reaction R01518 (BL8807_06710), as in step 4 of module M00002.
Step 9: 2-Phospho-D-glycerate <=> Phosphoenolpyruvate. Reaction R00658 (eno), as in step 5 of module M00002.
Step 10: Phosphoenolpyruvate => Pyruvate. Reaction R00200 (pyk), as in step 6 of module M00002.

Further reactions:
  Enzyme N6-(dihydrolipoyl)lysine <=> Enzyme N6-(lipoyl)lysine. Enzyme N6-(dihydrolipoyl)lysine + NAD+ <=> Enzyme N6-(lipoyl)lysine + NADH + H+ (R07618, EC 1.8.1.4). Catalysed by dihydrolipoyl dehydrogenase: lpdA (BL8807_07880).
  alpha-D-Glucose <=> beta-D-Glucose (R01602, EC 5.1.3.3). Catalysed by aldose 1-epimerase: BL8807_00125.
  beta-D-Glucose => beta-D-Glucose 6-phosphate. ATP + beta-D-Glucose <=> ADP + beta-D-Glucose 6-phosphate (R01600, EC 2.7.1.2). Catalysed by glucokinase: BL8807_04365.
  beta-D-Glucose => beta-D-Glucose 6-phosphate. Polyphosphate + beta-D-Glucose <=> Polyphosphate + beta-D-Glucose 6-phosphate (R02187, EC 2.7.1.63). Catalysed by polyphosphate glucokinase: BL8807_07810.
  alpha-D-Glucose 6-phosphate <=> beta-D-Glucose 6-phosphate (R02739, EC 5.1.3.15). Catalysed by glucose-6-phosphate 1-epimerase: BL8807_01030.
  Acetaldehyde <=> Acetate. Acetaldehyde + NAD+ + H2O <=> Acetate + NADH + H+ (R00710, EC 1.2.1.3). Catalysed by aldehyde dehydrogenase (NAD+): BL8807_07295.
  (S)-Lactate <=> Pyruvate. (S)-Lactate + NAD+ <=> Pyruvate + NADH + H+ (R00703, EC 1.1.1.27). Catalysed by L-lactate dehydrogenase: BL8807_10510, BL8807_00335.
  Ethanol <=> Acetaldehyde. Ethanol + NAD+ <=> Acetaldehyde + NADH + H+ (R00754, EC 1.1.1.1). Catalysed by alcohol dehydrogenase: BL8807_09945, BL8807_11130; acetaldehyde dehydrogenase / alcohol dehydrogenase: adhE (BL8807_06280), adhE (BL8807_11375).
  D-Glucose 1-phosphate <=> alpha-D-Glucose 6-phosphate (R00959, EC 5.4.2.2). Catalysed by phosphoglucomutase: BL8807_06560.
  D-Glucose => alpha-D-Glucose 6-phosphate. Protein N(pi)-phospho-L-histidine + D-Glucose <=> Protein histidine + alpha-D-Glucose 6-phosphate (R02738, EC 2.7.1.199). Catalysed by sugar PTS system EIIA component: BL8807_02795.
  Salicin => Salicin 6-phosphate. Protein N(pi)-phospho-L-histidine + Salicin <=> Protein histidine + Salicin 6-phosphate (R04394, EC 2.7.1.-). Catalysed by sugar PTS system EIIA component: BL8807_02795.
  Arbutin => Arbutin 6-phosphate. Protein N(pi)-phospho-L-histidine + Arbutin <=> Protein histidine + Arbutin 6-phosphate (R05132, EC 2.7.1.-). Catalysed by sugar PTS system EIIA component: BL8807_02795.

Modules complete in this genome:
  Glycolysis, core module involving three-carbon compounds (M00002)
